Spliceosome - Puccinia striiformis f. sp. tritici (wheat yellow rust fungus)
KEGG pathway pstr03040
Organism: Puccinia striiformis f. sp. tritici (wheat yellow rust fungus) (Eukaryotes > Fungi > Basidiomycetes > Pucciniomycetes)
Projected from a reference pathway through KEGG orthologs, so not all of it need apply to this organism.
Class: Genetic Information Processing > Transcription

After transcription, eukaryotic mRNA precursors contain protein-coding exons and noncoding introns. In the following splicing, introns are excised and exons are joined by a macromolecular complex, the spliceosome. The standard spliceosome is made up of five small nuclear ribonucleoproteins (snRNPs), U1, U2, U4, U5, and U6 snRNPs, and several spliceosome-associated proteins (SAPs). Spliceosomes are not a simple stable complex, but a dynamic family of particles that assemble on the mRNA precursor and help fold it into a conformation that allows transesterification to proceed. Various spliceosome forms (e.g. A-, B- and C-complexes) have been identified.

Genes:
* Pst134EA_000853: hypothetical protein [K13095]
* Pst134EA_022878: hypothetical protein [K12836]
* Pst134EA_005090: hypothetical protein [K12837]
* Pst134EA_030558: hypothetical protein [K12811; EC 5.6.2.7]
* Pst134EA_019188: hypothetical protein [K12812; EC 5.6.2.7]
* Pst134EA_029487: hypothetical protein [K12858; EC 5.6.2.7]
* Pst134EA_001160: hypothetical protein [K12854; EC 5.6.2.6]
* Pst134EA_000382: hypothetical protein [K12852]
* Pst134EA_007076: hypothetical protein [K12813; EC 5.6.2.6]
* Pst134EA_028823: hypothetical protein [K28512]
* Pst134EA_017234: hypothetical protein [K28450]
* Pst134EA_009158: hypothetical protein [K28527]
* Pst134EA_021020: hypothetical protein [K12815; EC 5.6.2.6]
* Pst134EA_011656: hypothetical protein [K12816]
* Pst134EA_007436: hypothetical protein [K12817]
* Pst134EA_007438: hypothetical protein [K12817]
* Pst134EA_031281: uncharacterized protein [K12817]
* Pst134EA_031283: uncharacterized protein [K12817]
* Pst134EA_015866: hypothetical protein [K12819]
* Pst134EA_024564: hypothetical protein [K12818; EC 5.6.2.6]
* Pst134EA_013759: hypothetical protein [K12820; EC 5.6.2.6]
* Pst134EA_019137: hypothetical protein [K12820; EC 5.6.2.6]
* Pst134EA_013309: hypothetical protein [K11086]
* Pst134EA_013341: hypothetical protein [K11086]
* Pst134EA_004739: hypothetical protein [K11087]
* Pst134EA_011991: hypothetical protein [K11096]
* Pst134EA_015770: hypothetical protein [K11088]
* Pst134EA_000831: hypothetical protein [K11097]
* Pst134EA_026798: hypothetical protein [K11098]
* Pst134EA_029289: hypothetical protein [K11099]
* Pst134EA_002947: hypothetical protein [K11093]
* Pst134EA_009871: hypothetical protein [K11095]
* Pst134EA_009891: hypothetical protein [K11095]
* Pst134EA_004938: hypothetical protein [K12821]
* Pst134EA_002456: hypothetical protein [K12822]
* Pst134EA_032321: uncharacterized protein [K12822]
* Pst134EA_000601: hypothetical protein [K12823; EC 5.6.2.7]
* Pst134EA_031919: uncharacterized protein [K12823; EC 5.6.2.7]
* Pst134EA_005065: hypothetical protein [K12824]
* Pst134EA_009190: hypothetical protein [K11092]
* Pst134EA_007098: hypothetical protein [K11094]
* Pst134EA_007099: hypothetical protein [K11094]
* Pst134EA_013232: hypothetical protein [K11094]
* Pst134EA_013100: hypothetical protein [K12825]
* Pst134EA_027684: hypothetical protein [K12826]
* Pst134EA_031705: uncharacterized protein [K12826]
* Pst134EA_024113: hypothetical protein [K12827]
* Pst134EA_022828: hypothetical protein [K12828]
* Pst134EA_028853: hypothetical protein [K12829]
* Pst134EA_029396: hypothetical protein [K12830]
* Pst134EA_013440: hypothetical protein [K12831]
* Pst134EA_026691: hypothetical protein [K12832]
* Pst134EA_017153: hypothetical protein [K12833]
* Pst134EA_029024: hypothetical protein [K12834]
* Pst134EA_011277: hypothetical protein [K12839]
* Pst134EA_002418: hypothetical protein [K12840]
* Pst134EA_023024: hypothetical protein [K12842]
* Pst134EA_013942: hypothetical protein [K12621]
* Pst134EA_025604: hypothetical protein [K12622]
* Pst134EA_026961: hypothetical protein [K12623]
* Pst134EA_006745: hypothetical protein [K12624]
* Pst134EA_000979: hypothetical protein [K12625]
* Pst134EA_022842: hypothetical protein [K12626]
* Pst134EA_025900: hypothetical protein [K12627]
* Pst134EA_009425: hypothetical protein [K12843]
* Pst134EA_005244: hypothetical protein [K12662]
* Pst134EA_031343: uncharacterized protein [K12662]
* Pst134EA_022369: hypothetical protein [K09567; EC 5.2.1.8]
* Pst134EA_032051: uncharacterized protein [K09567; EC 5.2.1.8]
* Pst134EA_029491: hypothetical protein [K12844]
* Pst134EA_025905: hypothetical protein [K12845]
* Pst134EA_027158: hypothetical protein [K12855]
* Pst134EA_000547: hypothetical protein [K12856]
* Pst134EA_009504: hypothetical protein [K12857]
* Pst134EA_017861: hypothetical protein [K12859]
* Pst134EA_007371: hypothetical protein [K12847]
* Pst134EA_026971: hypothetical protein [K11984]
* Pst134EA_021400: hypothetical protein [K12848]
* Pst134EA_013707: hypothetical protein [K12849]
* Pst134EA_009344: hypothetical protein [K10599; EC 2.3.2.27]
* Pst134EA_022394: hypothetical protein [K12860]
* Pst134EA_001020: hypothetical protein [K12861]
* Pst134EA_018973: hypothetical protein [K12862]
* Pst134EA_009852: hypothetical protein [K12863]
* Pst134EA_011066: hypothetical protein [K12864]
* Pst134EA_009355: hypothetical protein [K03283]
* Pst134EA_013548: hypothetical protein [K03283]
* Pst134EA_030469: hypothetical protein [K06063]
* Pst134EA_028896: hypothetical protein [K12867]
* Pst134EA_028832: hypothetical protein [K12868]
* Pst134EA_003163: hypothetical protein [K12869]
* Pst134EA_031374: uncharacterized protein [K12869]
* Pst134EA_003140: hypothetical protein [K12870]
* Pst134EA_017995: hypothetical protein [K12733; EC 5.2.1.8]
* Pst134EA_013219: hypothetical protein [K12871]
* Pst134EA_013459: hypothetical protein [K12872]
* Pst134EA_009809: hypothetical protein [K12873]
* Pst134EA_024191: hypothetical protein [K13106]
* Pst134EA_024410: hypothetical protein [K13106]
* Pst134EA_002978: hypothetical protein [K13107]
* Pst134EA_031509: uncharacterized protein [K13107]
* Pst134EA_011046: hypothetical protein [K13025; EC 5.6.2.7]
* Pst134EA_025505: hypothetical protein [K12876]
* Pst134EA_017413: hypothetical protein [K12877]
* Pst134EA_024108: hypothetical protein [K12878]
* Pst134EA_026616: hypothetical protein [K12879]
* Pst134EA_019198: hypothetical protein [K12880]
* Pst134EA_018996: hypothetical protein [K12881]
* Pst134EA_027944: hypothetical protein [K12882]
* Pst134EA_019563: hypothetical protein [K12883]
* Pst134EA_015732: hypothetical protein [K12741]
* Pst134EA_024609: hypothetical protein [K12893]
* Pst134EA_000174: hypothetical protein [K12897]
* Pst134EA_009246: hypothetical protein [K12897]
